Tetrahydrofolate biosynthesis in Tsukamurella conjunctivitidis

Class: Cofactor biosynthesis. Proteins placed by automatic annotation (unreviewed entries).

Sub-pathway: 2-amino-4-hydroxy-6-hydroxymethyl-7,8-dihydropteridine diphosphate from 7,8-dihydroneopterin triphosphate
Step 3 of 4: dihydroneopterin aldolase (EC 4.1.2.25); 7,8-dihydroneopterin oxygenase (EC 1.13.11.81). Genes: folB (FK530_04325, A0A5C5S3D0)
  7,8-dihydroneopterin = 6-hydroxymethyl-7,8-dihydropterin + glycolaldehyde [RHEA:10540]
  7,8-dihydroneopterin + O2 = 7,8-dihydroxanthopterin + glycolaldehyde + formate + H(+) [RHEA:45332]
Step 4 of 4: 2-amino-4-hydroxy-6-hydroxymethyldihydropteridine diphosphokinase (EC 2.7.6.3). Genes: folK (FK530_04330, A0A5C5S4R4)
  6-hydroxymethyl-7,8-dihydropterin + ATP = (7,8-dihydropterin-6-yl)methyl diphosphate + AMP + H(+) [RHEA:11412]

Sub-pathway: 5,6,7,8-tetrahydrofolate from 7,8-dihydrofolate
Step 1 of 1: dihydrofolate reductase (EC 1.5.1.3). Genes: FK530_11020 (A0A5C5S004)
  (6S)-5,6,7,8-tetrahydrofolate + NADP(+) = 7,8-dihydrofolate + NADPH + H(+) [RHEA:15009]

Not placed at a step:
Other members. Genes: FK530_25290 (A0A5C5REB4), folP (FK530_10240, A0A5C5S3Z2)
